A KEGG organism pathway
Organism: Riemerella anatipestifer ATCC 11845 = DSM 15868 (Prokaryotes > Bacteria > Bacteroidota > Riemerella)
Projected from a reference pathway through KEGG orthologs, so not all of it need apply to this organism.

[Reaction sequence 1]
1. Phosphoenolpyruvate + CO2 => Oxaloacetate. Orthophosphate + Oxaloacetate <=> H2O + Phosphoenolpyruvate + CO2 (R00345, EC 4.1.1.31). Catalysed by phosphoenolpyruvate carboxylase: Riean_0331.
2. Oxaloacetate => (S)-Malate. (S)-Malate + NAD+ <=> Oxaloacetate + NADH + H+ (R00342, EC 1.1.1.37). Catalysed by malate dehydrogenase: Riean_0627.

[Reaction sequence 2 (genes listed for only part of it)]
1. CO2 + D-Ribulose 1,5-bisphosphate => 3-Phospho-D-glycerate. Reaction R00024. No gene is listed for this step.
2. 3-Phospho-D-glycerate => 3-Phospho-D-glyceroyl phosphate. ATP + 3-Phospho-D-glycerate <=> ADP + 3-Phospho-D-glyceroyl phosphate (R01512, EC 2.7.2.3). Catalysed by phosphoglycerate kinase: Riean_1089.
3. 3-Phospho-D-glyceroyl phosphate => D-Glyceraldehyde 3-phosphate. D-Glyceraldehyde 3-phosphate + Orthophosphate + NAD+ <=> 3-Phospho-D-glyceroyl phosphate + NADH + H+ (R01061, EC 1.2.1.12). Catalysed by glyceraldehyde 3-phosphate dehydrogenase (phosphorylating): Riean_0594.
4. D-Glyceraldehyde 3-phosphate <=> Glycerone phosphate (R01015, EC 5.3.1.1). Catalysed by triosephosphate isomerase (TIM): Riean_0266.
5. D-Glyceraldehyde 3-phosphate + Glycerone phosphate => D-Fructose 1,6-bisphosphate. D-Fructose 1,6-bisphosphate <=> Glycerone phosphate + D-Glyceraldehyde 3-phosphate (R01068, EC 4.1.2.13). Catalysed by fructose-bisphosphate aldolase, class II: Riean_0927.
6. D-Fructose 1,6-bisphosphate => D-Fructose 6-phosphate. D-Fructose 1,6-bisphosphate + H2O <=> D-Fructose 6-phosphate + Orthophosphate (R00762, EC 3.1.3.11). Catalysed by fructose-1,6-bisphosphatase I: Riean_0618.
7. D-Fructose 6-phosphate + D-Glyceraldehyde 3-phosphate <=> D-Erythrose 4-phosphate + D-Xylulose 5-phosphate (R01067, EC 2.2.1.1). Catalysed by transketolase: Riean_0363, Riean_0370.
8. D-Erythrose 4-phosphate + Glycerone phosphate => Sedoheptulose 1,7-bisphosphate. Sedoheptulose 1,7-bisphosphate <=> Glycerone phosphate + D-Erythrose 4-phosphate (R01829, EC 4.1.2.13). Catalysed by fructose-bisphosphate aldolase, class II: Riean_0927.
9. From the product of step 7: D-Erythrose 4-phosphate + D-Fructose 6-phosphate => Sedoheptulose 7-phosphate + D-Glyceraldehyde 3-phosphate. Sedoheptulose 7-phosphate + D-Glyceraldehyde 3-phosphate <=> D-Erythrose 4-phosphate + D-Fructose 6-phosphate (R08575, EC 2.2.1.2). Catalysed by transaldolase: Riean_0060.
10. From the product of step 8: Sedoheptulose 1,7-bisphosphate => Sedoheptulose 7-phosphate. Reaction R01845. No gene is listed for this step.
11. Sedoheptulose 7-phosphate + D-Glyceraldehyde 3-phosphate <=> D-Ribose 5-phosphate + D-Xylulose 5-phosphate (R01641, EC 2.2.1.1). Catalysed by transketolase: Riean_0363, Riean_0370.
12. D-Ribose 5-phosphate <=> D-Ribulose 5-phosphate (R01056, EC 5.3.1.6). Catalysed by ribose 5-phosphate isomerase B: Riean_1170.
13. From the product of step 11: D-Xylulose 5-phosphate => D-Ribulose 5-phosphate. D-Ribulose 5-phosphate <=> D-Xylulose 5-phosphate (R01529, EC 5.1.3.1). Catalysed by ribulose-phosphate 3-epimerase: Riean_0675.
14. D-Ribulose 5-phosphate => D-Ribulose 1,5-bisphosphate. Reaction R01523. No gene is listed for this step.

[Further reactions]
- Oxaloacetate => Phosphoenolpyruvate. ATP + Oxaloacetate <=> ADP + Phosphoenolpyruvate + CO2 (R00341, EC 4.1.1.49). Catalysed by phosphoenolpyruvate carboxykinase (ATP): Riean_1106.
- (S)-Malate <=> Pyruvate + CO2. (S)-Malate + NADP+ <=> Pyruvate + CO2 + NADPH + H+ (R00216, EC 1.1.1.40). Catalysed by malate dehydrogenase (oxaloacetate-decarboxylating)(NADP+): Riean_1470.

The pathway described above: Carbon fixation in photosynthetic organisms - Riemerella anatipestifer ATCC 11845 = DSM 15868
KEGG pathway ran00710
Class: Metabolism > Energy metabolism

[Modules complete in this genome]
- CAM (Crassulacean acid metabolism), dark (M00168)
